L-threonine degradation via oxydo-reductase pathway in Streptomyces thermolilacinus SPC6

Class: Amino-acid degradation. Proteins placed by automatic annotation (unreviewed entries).

Sub-pathway: glycine from L-threonine
Step 1 of 2: L-threonine 3-dehydrogenase (EC 1.1.1.103). Genes: tdh (J116_003010, A0A1D3DMM1)
  L-threonine + NAD(+) = (2S)-2-amino-3-oxobutanoate + NADH + H(+) [RHEA:13161]
Step 2 of 2: glycine C-acetyltransferase (EC 2.3.1.29). Genes: kbl (J116_003015, A0A1D3DMM0)
  glycine + acetyl-CoA = (2S)-2-amino-3-oxobutanoate + CoA [RHEA:20736]
